Organism: Amphritea japonica ATCC BAA-1530. Proteins placed by automatic annotation (unreviewed entries).

Sub-pathway: prephenate from chorismate
Step 1 of 1: chorismate mutase (EC 5.4.99.5); prephenate dehydratase (EC 4.2.1.51). Genes: pheA (AMJAP_0779, A0A7R6PKW8)
  chorismate = prephenate [RHEA:13897]
  prephenate + H(+) = 3-phenylpyruvate + CO2 + H2O [RHEA:21648]

Pathway: prephenate biosynthesis (metabolic intermediate biosynthesis) in Amphritea japonica ATCC BAA-1530.
